Glycolysis in Pseudoalteromonas tunicata D2

Class: Carbohydrate degradation. Proteins placed by automatic annotation (unreviewed entries).

Sub-pathway: D-glyceraldehyde 3-phosphate and glycerone phosphate from D-glucose
Step 2 of 4: glucose-6-phosphate isomerase (EC 5.3.1.9). Genes: pgi (PTD2_12559, A4C6P6), pgi (PTD2_17630, A4CBC9)
  alpha-D-glucose 6-phosphate = beta-D-fructose 6-phosphate [RHEA:11816]
Step 3 of 4: 6-phosphofructokinase (EC 2.7.1.11). Genes: PTD2_19977 (A4C9S1)
  beta-D-fructose 6-phosphate + ATP = beta-D-fructose 1,6-bisphosphate + ADP + H(+) [RHEA:16109]
Step 4 of 4: fructose-bisphosphate aldolase (EC 4.1.2.13). Genes: PTD2_13364 (A4C757)
  beta-D-fructose 1,6-bisphosphate = D-glyceraldehyde 3-phosphate + dihydroxyacetone phosphate [RHEA:14729]

Sub-pathway: D-glyceraldehyde 3-phosphate from glycerone phosphate
Step 1 of 1: triose-phosphate isomerase (EC 5.3.1.1). Genes: tpiA (PTD2_15822, A4CD79)
  D-glyceraldehyde 3-phosphate = dihydroxyacetone phosphate [RHEA:18585]

Sub-pathway: pyruvate from D-glyceraldehyde 3-phosphate
Step 2 of 5: phosphoglycerate kinase (EC 2.7.2.3). Genes: pgk (PTD2_13369, A4C758)
  (2R)-3-phosphoglycerate + ATP = (2R)-3-phospho-glyceroyl phosphate + ADP [RHEA:14801]
Step 3 of 5: phosphoglycerate mutase (2,3-diphosphoglycerate-dependent) (EC 5.4.2.11); phosphoglycerate mutase (2,3-diphosphoglycerate-independent) (EC 5.4.2.12). Genes: gpmI (PTD2_13604, A4C7A5)
  (2R)-2-phosphoglycerate = (2R)-3-phosphoglycerate [RHEA:15901]
Step 4 of 5: phosphopyruvate hydratase (EC 4.2.1.11). Genes: eno (PTD2_12329, A4C6K0)
  (2R)-2-phosphoglycerate = phosphoenolpyruvate + H2O [RHEA:10164]
Step 5 of 5: pyruvate kinase (EC 2.7.1.40). Genes: PTD2_19972 (A4C9S0)
  pyruvate + ATP = phosphoenolpyruvate + ADP + H(+) [RHEA:18157]
